Organism: Pseudidiomarina planktonica. Proteins placed by automatic annotation (unreviewed entries).

Sub-pathway: D-ribose 5-phosphate from D-ribulose 5-phosphate (non-oxidative stage)
Step 1 of 1: ribose-5-phosphate isomerase (EC 5.3.1.6). Genes: rpiA (SAMN06297229_2228, A0A1Y6G2B3)
  aldehydo-D-ribose 5-phosphate = D-ribulose 5-phosphate [RHEA:14657]

Pathway: pentose phosphate pathway (carbohydrate degradation) in Pseudidiomarina planktonica.
